Purine catabolism in Bacteroides sp 1 1 6
Subsystem of AGORA2 Bacteroides sp 1 1 6, a genome-scale metabolic model of Bacteroides sp 1 1 6, version 2.01. It holds 9 reactions and 8 genes.

1. 5aizc decarboxylase (5AIZCDC), EC 4.1.1.21
   5-amino-1-(5-phospho-D-ribosyl)imidazole-4-carboxylate + proton → 5-amino-1-(5-phospho-D-ribosyl)imidazole + Carbon dioxide  (cytosol)
   Genes: 469586.3.peg.4659

2. adenosine hydrolase (ADNUC), EC 3.2.2.8
   Adenosine + Water → Adenine + D-ribose  (cytosol)
   Genes: 469586.3.peg.1487

3. Purine-Nucleoside Phosphorylase (Deoxyadenosine) (PUNP2), EC 2.4.2.1
   2-deoxyadenosine + hydrogenphosphate ⇌ 2-Deoxy-D-ribose 1-phosphate + Adenine  (cytosol)
   Genes: 469586.3.peg.2600 or 469586.3.peg.4948

4. Purine-Nucleoside Phosphorylase (Deoxyguanosine) (PUNP4), EC 2.4.2.1, 2.4.2.4
   Deoxyguanosine + hydrogenphosphate ⇌ 2-Deoxy-D-ribose 1-phosphate + Guanine  (cytosol)
   Genes: 469586.3.peg.2600 or 469586.3.peg.4948

5. Purine-Nucleoside Phosphorylase (Deoxyinosine) (PUNP6), EC 2.4.2.1, 2.4.2.4
   Deoxyinosine + hydrogenphosphate ⇌ 2-Deoxy-D-ribose 1-phosphate + Hypoxanthine  (cytosol)
   Genes: 469586.3.peg.2600 or 469586.3.peg.4948

6. Purine-Nucleoside Phosphorylase (Inosine) (PUNP5), EC 2.4.2.1, 2.4.2.15
   Inosine + hydrogenphosphate ⇌ Hypoxanthine + alpha-D-Ribose 1-phosphate  (cytosol)
   Genes: 469586.3.peg.2600 or 469586.3.peg.4948

7. Purine-Nucleoside Phosphorylase (Guanosine) (PUNP3), EC 2.4.2.1, 2.4.2.15
   Guanosine + hydrogenphosphate ⇌ Guanine + alpha-D-Ribose 1-phosphate  (cytosol)
   Genes: 469586.3.peg.2600 or 469586.3.peg.4948

8. 5-Nucleotidase (IMP) (NTD11), EC 3.1.3.5, 3.1.3.99
   Water + IMP → Inosine + hydrogenphosphate  (cytosol)
   Genes: 469586.3.peg.173 or (469586.3.peg.4597 and 469586.3.peg.4598)

9. xanthine phosphoribosyltransferase (XPPT), EC 2.4.2.22, 2.4.2.8
   5-Phospho-alpha-D-ribose 1-diphosphate + Xanthine → Diphosphate + Xanthosine 5-phosphate  (cytosol)
   Genes: 469586.3.81.peg